AGORA2 Actinomyces odontolyticus F0309: Phenylalanine metabolism
Organism: Actinomyces odontolyticus F0309
12 reactions and 15 genes.

1. 3-deoxy-D-arabino-heptulosonate 7-phosphate synthetase (DDPA), EC 4.1.2.15
   D-Erythrose 4-phosphate + H2O + Phosphoenolpyruvate -> 2-Dehydro-3-deoxy-D-arabino-heptonate 7-phosphate + phosphate  (cytosol)
   Genes: HMPREF0970_RS03745 and unknown genes

2. 3-dehydroquinate synthase (DHQS), EC 4.2.3.4
   2-Dehydro-3-deoxy-D-arabino-heptonate 7-phosphate -> 3-Dehydroquinate + phosphate  (cytosol)
   Genes: HMPREF0970_RS09065 or WP_003796746.1

3. 3-dehydroquinate dehydratase, irreversible (DHQTi), EC 4.2.1.10
   3-Dehydroquinate -> 3-Dehydroshikimate + H2O  (cytosol)
   Genes: HMPREF0970_RS02545

4. shikimate dehydrogenase (SHK3Dr), EC 1.1.1.25
   3-Dehydroshikimate + H+ + NADPH <-> NADP+ + Shikimate  (cytosol)
   Genes: HMPREF0970_RS08580 or WP_003796580.1

5. shikimate kinase (SHKK), EC 2.7.1.71
   ATP + Shikimate -> ADP + H+ + Shikimate 5-phosphate  (cytosol)
   Genes: 649742.3.1432_1.peg or 649742.3.1434_1.peg

6. 3-phosphoshikimate 1-carboxyvinyltransferase (PSCVT), EC 2.5.1.19
   Phosphoenolpyruvate + Shikimate 5-phosphate <-> 5-O-(1-Carboxyvinyl)-3-phosphoshikimate + phosphate  (cytosol)
   Genes: 649742.3.272_6.peg

7. chorismate synthase (CHORS), EC 4.2.3.5
   5-O-(1-Carboxyvinyl)-3-phosphoshikimate -> chorismate + phosphate  (cytosol)
   Genes: 649742.3.1435_9.peg

8. chorismate mutase (CHORM), EC 5.4.99.5
   chorismate -> Prephenate  (cytosol)
   Genes: 649742.3.422_10.peg

9. L-arogenate:2-oxoglutarate aminotransferase (LARGNAT), EC 2.6.1.57
   L-Arogenate + Oxaloacetate <-> L-aspartate + Prephenate  (cytosol)
   Genes: 649742.3.1278_17.peg or 649742.3.835_21.peg

10. prephenate dehydratase (PPNDH), EC 4.2.1.51
   H+ + Prephenate -> CO2 + H2O + keto-phenylpyruvate  (cytosol)
   Genes: 649742.3.1369_13.peg

11. Phenylalanine Transaminase (PHETA1), EC 2.6.1.1, 2.6.1.42, 2.6.1.5, 2.6.1.57, 2.6.1.58, 2.6.1.9
   2-Oxoglutarate + L-phenylalanine <-> L-glutamate + keto-phenylpyruvate  (cytosol)
   Genes: 649742.3.1278_17.peg or 649742.3.835_21.peg

12. L-Phenylalanine Carboxy-Lyase (PHYCBOXL), EC 4.1.1.28, 4.1.1.53
   H+ + L-phenylalanine -> CO2 + 2-phenylethanamine  (cytosol)
   Genes: WP_004565362.1